Organism: Vigna angularis
Source: PlantRegMap
Method: promoter motif matches that lie in conserved elements or pass the FunTFBS conservation filter

Targets with a functional binding site (FunTFBS) (48):
Vang0010ss01520 Vang0010ss01830 Vang0013ss00360 Vang0017s01020 Vang0022ss00630 Vang0032ss01040 Vang0045ss00770 Vang0045ss00870 Vang0069ss00090 Vang0069ss02100 Vang0121s00170 Vang01g03650 Vang01g10650 Vang01g11010 Vang0204s00370 Vang0216s00420 Vang02g03990 Vang02g14130 Vang0308s00030 Vang0349s00080 Vang03g00070 Vang03g04740 Vang0492s00040 Vang04g06760 Vang04g07170
Vang04g17080 Vang05g02270 Vang05g04480 Vang05g04490 Vang05g09250 Vang0653s00030 Vang0672s00030 Vang06g15760 Vang06g15910 Vang06g22350 Vang06g23820 Vang0728s00010 Vang07g01620 Vang0885s00050 Vang08g02250 Vang08g05570 Vang08g06770 Vang09g03280 Vang10g01650 Vang10g03530 Vang11g06660 Vang11g06790 Vang11g17010

Targets with a motif in a conserved element (101):
Vang03g05140, Vang0632s00010, Vang0069ss01870, Vang06g01950, Vang02g04290, Vang0029ss00110, Vang0021ss00890, Vang0033ss01780, Vang06g12660, Vang04g02590, Vang0364s00150, Vang04g12720, Vang0764s00020, Vang06g18010, Vang04g00330, Vang0022ss04400, Vang11g12050, Vang0175s00040, Vang06g08990, Vang10g06570, Vang11g16060, Vang02g01720, Vang01g08780, Vang11g12820, Vang03g12430,
Vang11g05310, Vang01g02940, Vang07g01490, Vang01g06750, Vang06g05540, Vang06g04900, Vang0364s00080, Vang0082s00180, Vang01g13410, Vang01g01960, Vang03g02470, Vang11g13270, Vang0172s00390, Vang0254s00260, Vang0453s00050, Vang03g03350, Vang07g01010, Vang11g09000, Vang02g01060, Vang0695s00040, Vang0021ss01300, Vang03g15710, Vang04g05620, Vang04g14810, Vang0248s00070,
Vang06g09650, Vang09g03070, Vang09g03710, Vang0002ss00980, Vang08g01290, Vang02g11810, Vang0087s00270, Vang03g12720, Vang0016ss00140, Vang02g14350, Vang04g14800, Vang04g13950, Vang06g07350, Vang11g02920, Vang0454s00040, Vang0032ss01300, Vang11g13650, Vang09g05050, Vang1348s00010, Vang11g00470, Vang06g19410, Vang0017s00200, Vang0238s00020, Vang0216s00330, Vang01g19380,
Vang0452s00020, Vang04g00290, Vang06g03020, Vang05g10320, Vang0069ss01370, Vang05g01960, Vang06g11020, Vang0164s00290, Vang0002ss01330, Vang0030ss00100, Vang03g05270, Vang01g15630, Vang0033ss01240, Vang05g07220, Vang0011ss00080, Vang11g10370, Vang06g06040, Vang05g07140, Vang01g00960, Vang06g12680, Vang01g15920, Vang05g09950, Vang0051s00010, Vang07g02410, Vang03g10750,
Vang0032ss01240

Regulon: Vang0004ss00650 targets
